Organism: Prasinoderma coloniale
Source: MapMan bin assignment (PLAZA 5.0)

Genes assigned to this bin (1):
- PRCOL_00002736

MapMan bin: Lipid metabolism > lipid trafficking > endoplasmic reticulum-plastid lipid transfer > TGD lipid importer complex > substrate binding component TGD2
Identifier: 5.8.2.2.2
Parent bin: Lipid metabolism > lipid trafficking > endoplasmic reticulum-plastid lipid transfer > TGD lipid importer complex
